KBase model GCF_001022135.1: Glyoxylate and dicarboxylate metabolism
Organism: Phytobacter ursingii
10 reactions and 25 genes.
The model file names no subsystems; reactions are grouped by the subsystem or pathway that their identifiers have in BiGG, VMH, KEGG or MetaCyc, so a group may be only a fragment of its pathway.

1. (R)-Glycerate:NAD+ oxidoreductase, EC 1.1.1.60
   NAD + Glycerate <=> NADH + H+ + Tartronate semialdehyde  (cytosol)
   Genes: AB182_RS28645

2. (R)-Glycerate:NADP+ oxidoreductase, EC 1.1.1.60
   NADP + Glycerate <=> NADPH + H+ + Tartronate semialdehyde  (cytosol)
   Genes: AB182_RS28645

3. isocitrate glyoxylate-lyase (succinate-forming), EC 4.1.3.1
   Isocitrate <=> Succinate + Glyoxalate  (cytosol)
   Genes: AB182_RS23645

4. aldehyde dehydrogenase (glyoxylate, NAD)
   H2O + NAD + Glyoxalate <=> NADH + 2 H+ + Oxalate  (cytosol)
   Genes: AB182_RS00860 and AB182_RS14880 and AB182_RS11760

5. 4-hydroxy-2-oxoglutarate glyoxylate-lyase (pyruvate-forming), EC 4.1.3.16, 4.1.3.42
   4-Hydroxy-2-oxoglutarate <=> Pyruvate + Glyoxalate  (cytosol)
   Genes: AB182_RS22455 and AB182_RS15585

6. glycolaldehyde:NAD+ oxidoreductase, EC 1.2.1.21
   H2O + NAD + Glycolaldehyde => NADH + 2 H+ + Glycolate  (cytosol)
   Genes: AB182_RS12760

7. hydrogen-peroxide:hydrogen-peroxide oxidoreductase, EC 1.11.1.21, 1.11.1.6
   2 H2O2 => 2 H2O + O2  (cytosol)
   Genes: AB182_RS14815 and AB182_RS10180

8. 10-Formyltetrahydrofolate amidohydrolase, EC 3.5.1.10
   H2O + 10-Formyltetrahydrofolate => Formate + H+ + Tetrahydrofolate  (cytosol)
   Genes: AB182_RS13325

9. Formate:NAD+ oxidoreductase, EC 1.17.1.9, 1.2.1.2
   NAD + Formate => NADH + CO2  (cytosol)
   Genes: (AB182_RS12310 and AB182_RS10840) or (AB182_RS12325 and AB182_RS12320 and AB182_RS10830) or AB182_RS12315 or AB182_RS12690 or (AB182_RS24845 and AB182_RS24850) or AB182_RS24860 or (AB182_RS24855 and AB182_RS10835) or AB182_RS24840

10. 2-Phosphoglycolate phosphohydrolase, EC 3.1.3.18
   H2O + 2-Phosphoglycolate => Phosphate + Glycolate  (cytosol)
   Genes: AB182_RS27470

Genes: AB182_RS28645, AB182_RS23645, AB182_RS12760, AB182_RS00860, AB182_RS14880, AB182_RS11760, AB182_RS14815, AB182_RS10180, AB182_RS22455, AB182_RS15585, AB182_RS13325, AB182_RS12310, AB182_RS10840, AB182_RS12325, AB182_RS12320, AB182_RS10830, AB182_RS12315, AB182_RS12690, AB182_RS24845, AB182_RS24850, AB182_RS24860, AB182_RS24855, AB182_RS10835, AB182_RS24840, AB182_RS27470